Oxidoreductases: acting on NADH or NADPH (EC 1.6) in the metabolic network seed_Seed272623_1 of Lactococcus lactis subsp. lactis (strain IL1403) (Streptococcus lactis)

- quinone reductase (rxn08976): NADH + H(+) + 2-demethylmenaquinone-8 => NAD(+) + 2-demethylmenaquinol-8 [cytoplasm]. Genes: peg.1568 or (peg.848 and peg.849). EC 1.6.5.2
- NADH dehydrogenase (menaquinone-8 & 0 protons) (rxn08971): NADH + menaquinone-8 + H(+) => NAD(+) + menaquinol-8 [cytoplasm]. Genes: peg.1568 or (peg.848 and peg.849). EC 1.6.5.3
- dihydronicotinamide adenine dinucleotide-coenzyme Q reductase (rxn08975): NADH + ubiquinone-8 + H(+) => ubiquinol-8 + NAD(+) [cytoplasm]. Genes: peg.1568 or (peg.848 and peg.849). EC 1.6.5.9
